Phenylalanine, tyrosine and tryptophan biosynthesis - Escherichia albertii
KEGG pathway eal00400
Organism: Escherichia albertii (Prokaryotes > Bacteria > Enterobacteria > Escherichia)
Genes are placed on KEGG's reference pathway by orthology. The organism may not use every step.
Only part of this genome's gene assignments is listed here.
Class: Metabolism > Amino acid metabolism

Shikimate pathway, phosphoenolpyruvate + erythrose-4P => chorismate (module M00022, complete in this genome)
Step 1: Phosphoenolpyruvate + D-Erythrose 4-phosphate => 2-Dehydro-3-deoxy-D-arabino-heptonate 7-phosphate. Phosphoenolpyruvate + D-Erythrose 4-phosphate + H2O <=> 2-Dehydro-3-deoxy-D-arabino-heptonate 7-phosphate + Orthophosphate (R01826, EC 2.5.1.54). Catalysed by 3-deoxy-7-phosphoheptulonate synthase: aroG (EAKF1_ch0721c), aroF (EAKF1_ch3395), aroH (EAKF1_ch4347c).
Step 2: 2-Dehydro-3-deoxy-D-arabino-heptonate 7-phosphate => 3-Dehydroquinate. 2-Dehydro-3-deoxy-D-arabino-heptonate 7-phosphate <=> 3-Dehydroquinate + Orthophosphate (R03083, EC 4.2.3.4). Catalysed by 3-dehydroquinate synthase: aroB (EAKF1_ch2580).
Step 3: 3-Dehydroquinate <=> 3-Dehydroshikimate. 3-Dehydroquinate <=> 3-Dehydroshikimate + H2O (R03084, EC 4.2.1.10). Catalysed by 3-dehydroquinate dehydratase I: aroD (EAKF1_ch4358c).
Step 4: 3-Dehydroshikimate <=> Shikimate. Shikimate + NADP+ <=> 3-Dehydroshikimate + NADPH + H+ (R02413, EC 1.1.1.25, 1.1.1.282). Catalysed by shikimate dehydrogenase: aroE (EAKF1_ch2669); quinate/shikimate dehydrogenase: EAKF1_ch4359c.
Step 5: Shikimate => Shikimate 3-phosphate. ATP + Shikimate <=> ADP + Shikimate 3-phosphate (R02412, EC 2.7.1.71). Catalysed by shikimate kinase: aroL (EAKF1_ch1049c), aroK (EAKF1_ch2579).
Step 6: Shikimate 3-phosphate <=> 5-O-(1-Carboxyvinyl)-3-phosphoshikimate. Phosphoenolpyruvate + Shikimate 3-phosphate <=> Orthophosphate + 5-O-(1-Carboxyvinyl)-3-phosphoshikimate (R03460, EC 2.5.1.19). Catalysed by 3-phosphoshikimate 1-carboxyvinyltransferase: aroA (EAKF1_ch0548c).
Step 7: 5-O-(1-Carboxyvinyl)-3-phosphoshikimate => Chorismate. 5-O-(1-Carboxyvinyl)-3-phosphoshikimate <=> Chorismate + Orthophosphate (R01714, EC 4.2.3.5). Catalysed by chorismate synthase: aroC (EAKF1_ch3643).

Tryptophan biosynthesis, chorismate => tryptophan (module M00023, complete in this genome)
Step 1: Chorismate => Anthranilate. Chorismate + Ammonia <=> Anthranilate + Pyruvate + H2O (R00985, EC 4.1.3.27). Catalysed by anthranilate synthase component I: trpE (EAKF1_ch0170); anthranilate synthase/phosphoribosyltransferase: trpD (EAKF1_ch0171). Alternatively: Chorismate + L-Glutamine <=> Anthranilate + Pyruvate + L-Glutamate (R00986, EC 4.1.3.27). Catalysed by anthranilate synthase component I: trpE; anthranilate synthase/phosphoribosyltransferase: trpD.
Step 2: Anthranilate <=> N-(5-Phospho-D-ribosyl)anthranilate. N-(5-Phospho-D-ribosyl)anthranilate + Diphosphate <=> Anthranilate + 5-Phospho-alpha-D-ribose 1-diphosphate (R01073, EC 2.4.2.18). Catalysed by anthranilate synthase/phosphoribosyltransferase: trpD.
Step 3: N-(5-Phospho-D-ribosyl)anthranilate <=> 1-(2-Carboxyphenylamino)-1-deoxy-D-ribulose 5-phosphate (R03509, EC 5.3.1.24). Catalysed by indole-3-glycerol phosphate synthase / phosphoribosylanthranilate isomerase: trpC (EAKF1_ch0172).
Step 4: 1-(2-Carboxyphenylamino)-1-deoxy-D-ribulose 5-phosphate <=> Indoleglycerol phosphate. 1-(2-Carboxyphenylamino)-1-deoxy-D-ribulose 5-phosphate <=> Indoleglycerol phosphate + CO2 + H2O (R03508, EC 4.1.1.48). Catalysed by indole-3-glycerol phosphate synthase / phosphoribosylanthranilate isomerase: trpC.
Step 5: Indoleglycerol phosphate <=> L-Tryptophan. L-Serine + Indoleglycerol phosphate <=> L-Tryptophan + D-Glyceraldehyde 3-phosphate + H2O (R02722, EC 4.2.1.20). Catalysed by tryptophan synthase alpha chain: trpA (EAKF1_ch0174); tryptophan synthase beta chain: trpB (EAKF1_ch0173).

Phenylalanine biosynthesis, chorismate => phenylpyruvate => phenylalanine (module M00024, complete in this genome)
Step 1: Chorismate <=> Prephenate (R01715, EC 5.4.99.5). Catalysed by chorismate mutase / prephenate dehydratase: pheA (EAKF1_ch3397c); chorismate mutase / prephenate dehydrogenase: tyrA (EAKF1_ch3396).
Step 2: Prephenate => Phenylpyruvate. Prephenate <=> Phenylpyruvate + H2O + CO2 (R01373, EC 4.2.1.51). Catalysed by chorismate mutase / prephenate dehydratase: pheA.
Step 3: Phenylpyruvate <=> L-Phenylalanine. L-Phenylalanine + 2-Oxoglutarate <=> Phenylpyruvate + L-Glutamate (R00694, EC 2.6.1.1, 2.6.1.57, 2.6.1.9). Catalysed by aspartate aminotransferase: aspC (EAKF1_ch0529); histidinol-phosphate aminotransferase: hisC (EAKF1_ch3993c); aromatic-amino-acid transaminase: tyrB (EAKF1_ch1843c).

Tyrosine biosynthesis, chorismate => HPP => tyrosine (module M00025, complete in this genome)
Step 1: Chorismate <=> Prephenate. Reaction R01715 (pheA, tyrA), as in step 1 of module M00024.
Step 2: Prephenate <=> 3-(4-Hydroxyphenyl)pyruvate. Prephenate + NAD+ <=> 3-(4-Hydroxyphenyl)pyruvate + CO2 + NADH + H+ (R01728, EC 1.3.1.12). Catalysed by chorismate mutase / prephenate dehydrogenase: tyrA.
Step 3: 3-(4-Hydroxyphenyl)pyruvate <=> L-Tyrosine. L-Tyrosine + 2-Oxoglutarate <=> 3-(4-Hydroxyphenyl)pyruvate + L-Glutamate (R00734, EC 2.6.1.1, 2.6.1.57, 2.6.1.9). Catalysed by aspartate aminotransferase: aspC; histidinol-phosphate aminotransferase: hisC; aromatic-amino-acid transaminase: tyrB.

Further reactions
Prephenate => L-Arogenate. Oxaloacetate + L-Arogenate <=> L-Aspartate + Prephenate (R01731, EC 2.6.1.57). Catalysed by aromatic-amino-acid transaminase: tyrB.
L-Arogenate => L-Phenylalanine. L-Arogenate <=> L-Phenylalanine + H2O + CO2 (R00691, EC 4.2.1.51). Catalysed by chorismate mutase / prephenate dehydratase: pheA.
Shikimate <=> 3-Dehydroshikimate. Shikimate + NAD+ <=> 3-Dehydroshikimate + NADH + H+ (R06847, EC 1.1.1.282). Catalysed by quinate/shikimate dehydrogenase: EAKF1_ch4359c.
Indoleglycerol phosphate <=> Indole. Indoleglycerol phosphate <=> Indole + D-Glyceraldehyde 3-phosphate (R02340, EC 4.2.1.20). Catalysed by tryptophan synthase alpha chain: trpA; tryptophan synthase beta chain: trpB.
Indole => L-Tryptophan. L-Serine + Indole <=> L-Tryptophan + H2O (R00674, EC 4.2.1.20). Catalysed by tryptophan synthase alpha chain: trpA; tryptophan synthase beta chain: trpB.
Quinate <=> 3-Dehydroquinate. Quinate + NAD+ <=> 3-Dehydroquinate + NADH + H+ (R01872, EC 1.1.1.282). Catalysed by quinate/shikimate dehydrogenase: EAKF1_ch4359c.
Quinate <=> 3-Dehydroquinate. Quinate + NADP+ <=> 3-Dehydroquinate + NADPH + H+ (R06846, EC 1.1.1.282). Catalysed by quinate/shikimate dehydrogenase: EAKF1_ch4359c.

Modules complete in this genome
Shikimate pathway, phosphoenolpyruvate + erythrose-4P => chorismate (M00022)
Tryptophan biosynthesis, chorismate => tryptophan (M00023)
Phenylalanine biosynthesis, chorismate => phenylpyruvate => phenylalanine (M00024)
Tyrosine biosynthesis, chorismate => HPP => tyrosine (M00025)
